Organism: Hartmannibacter diazotrophicus. Proteins placed by automatic annotation (unreviewed entries).

Sub-pathway: heme A from heme O
Step 1 of 1: heme a synthase (EC 1.17.99.9). Genes: ctaA (HDIA_1571, A0A2C9D473)
  Fe(II)-heme o + 2 A + H2O = Fe(II)-heme a + 2 AH2 [RHEA:63388]

Pathway: heme A biosynthesis (porphyrin-containing compound metabolism) in Hartmannibacter diazotrophicus.
